# Amino acid metabolism > biosynthesis > aspartate family > aspartate-derived amino acids > methionine > S-methylmethionine cycle

Organism: Fragaria vesca
Source: MapMan bin assignment (PLAZA 5.0)

Amino acid metabolism > biosynthesis > aspartate family > aspartate-derived amino acids > methionine > S-methylmethionine cycle > homocysteine S-methyltransferase (3):
FvH4_2g23130, FvH4_4g00800, FvH4_4g27410

Amino acid metabolism > biosynthesis > aspartate family > aspartate-derived amino acids > methionine > S-methylmethionine cycle > methionine S-methyltransferase (1):
- FvH4_5g27550

Identifier: 4.1.2.2.6.3
Parent bin: Amino acid metabolism > biosynthesis > aspartate family > aspartate-derived amino acids > methionine
Child terms with annotated genes: Amino acid metabolism > biosynthesis > aspartate family > aspartate-derived amino acids > methionine > S-methylmethionine cycle > homocysteine S-methyltransferase (3); Amino acid metabolism > biosynthesis > aspartate family > aspartate-derived amino acids > methionine > S-methylmethionine cycle > methionine S-methyltransferase (1)
